Organism: Marchantia polymorpha
Source: MapMan bin assignment (PLAZA 5.0)

Pyridoxal kinase (1):
Mapoly0043s0025

MapMan bin: Coenzyme metabolism > pyridoxalphosphate biosynthesis > salvage biosynthetic pathway
Identifier: 7.7.2
Parent bin: Coenzyme metabolism > pyridoxalphosphate biosynthesis
Child terms with annotated genes: Coenzyme metabolism > pyridoxalphosphate biosynthesis > salvage biosynthetic pathway > pyridoxal kinase (SNO1/SOS4) (1)
